Organism: Shewanella aestuarii. Proteins placed by automatic annotation (unreviewed entries).

Sub-pathway: L-homoserine from L-aspartate
Step 1 of 3: aspartate kinase (EC 2.7.2.4). Genes: lysC (HBH39_02940, A0A6G9QHH1)
  L-aspartate + ATP = 4-phospho-L-aspartate + ADP [RHEA:23776]
Step 1 of 3: aspartate kinase (EC 2.7.2.4); homoserine dehydrogenase (EC 1.1.1.3). Genes: thrA (HBH39_12585, A0A6G9QMD8), HBH39_15590 (A0A6G9QPI2)
  L-aspartate + ATP = 4-phospho-L-aspartate + ADP [RHEA:23776]
  L-homoserine + NAD(+) = L-aspartate 4-semialdehyde + NADH + H(+) [RHEA:15757]
  L-homoserine + NADP(+) = L-aspartate 4-semialdehyde + NADPH + H(+) [RHEA:15761]
Step 2 of 3: aspartate-semialdehyde dehydrogenase (EC 1.2.1.11). Genes: asd (HBH39_06320, A0A6G9QIB8)
  L-aspartate 4-semialdehyde + phosphate + NADP(+) = 4-phospho-L-aspartate + NADPH + H(+) [RHEA:24284]

Sub-pathway: L-methionine from L-homocysteine (MetH route)
Step 1 of 1: methionine synthase (EC 2.1.1.13). Genes: metH (HBH39_13710, A0A6G9QMV8)
  (6S)-5-methyl-5,6,7,8-tetrahydrofolate + L-homocysteine = (6S)-5,6,7,8-tetrahydrofolate + L-methionine [RHEA:11172]

Sub-pathway: O-succinyl-L-homoserine from L-homoserine
Step 1 of 1: homoserine O-succinyltransferase (EC 2.3.1.46). Genes: metA (HBH39_10890, A0A6G9QLK8)
  L-homoserine + succinyl-CoA = O-succinyl-L-homoserine + CoA [RHEA:22008]

Pathway: L-methionine biosynthesis via de novo pathway (amino-acid biosynthesis) in Shewanella aestuarii.
